Sec pathway in Pseudoroseomonas cervicalis PL22-11A

Genome GCF_027920465.1 (Alphaproteobacteria); 8 of 9 orthologous groups present.

- SecA, Preprotein translocase subunit SecA (COG0653): PFY06_RS05075 (WP_271137320.1, 910 aa)
- SecB, Preprotein translocase subunit SecB (COG1952): PFY06_RS00100 (WP_271136445.1, 173 aa)
- SecE, Preprotein translocase subunit SecE (COG0690): PFY06_RS17090 (WP_007004386.1, 65 aa)
- SecG, Protein translocase subunit SecG (COG1314): PFY06_RS06905 (WP_271137638.1, 128 aa)
- SecY, Preprotein translocase subunit SecY (COG0201): PFY06_RS16900 (WP_271136352.1, 454 aa)
- Srp, Signal recognition particle GTPase Srp/Ffh (COG0541): PFY06_RS14430 (WP_271135914.1, 461 aa)
- FtsY, Signal recognition particle GTPase FtsY (COG0552): PFY06_RS03420 (WP_271137976.1, 324 aa)
- YidC, Membrane protein insertase Oxa1/YidC/SpoIIIJ (COG0706): PFY06_RS10390 (WP_271135185.1, 589 aa)
Not found in this genome: Oxa1 (COG1422)
